A KEGG organism pathway
Organism: Basilea psittacipulmonis (Prokaryotes > Bacteria > Betaproteobacteria > Basilea)
Derived from the reference map by orthology, which does not show that the pathway is active here.

[Genes]
* IX83_00340: arginase [K01476; EC 3.5.3.1]
* IX83_00825: ubiquinol-cytochrome C reductase [K00411; EC 7.1.1.8]

Name of this pathway: Efferocytosis - Basilea psittacipulmonis
KEGG pathway bpsi04148
Class: Cellular Processes > Transport and catabolism
